One subsystem of Candida_intermedia (sint-GEM), a genome-scale metabolic model of Sungouiella intermedia: 26 reactions and 21 genes.

1. 5'-nucleotidase (CMP), EC 3.1.3.-
   CMP + H2O -> cytidine + phosphate  (cytoplasm)
   Genes: Candida_intermedia@Seq_1067 or YGL224C or Candida_intermedia@Seq_573
   Evidence: PMID 11934891, 23670538

2. 5'-nucleotidase (IMP), EC 3.1.3.99
   H2O + IMP -> inosine + phosphate  (cytoplasm)
   Genes: YOR155C
   Evidence: PMID 12735798

3. inosine phosphorylase, EC 2.4.2.1
   inosine + phosphate <-> alpha-D-ribose 1-phosphate(2-) + hypoxanthine  (cytoplasm)
   Genes: YLR209C
   Evidence: PMID 23670538

4. guanosine phosphorylase, EC 2.4.2.1
   guanosine + phosphate <-> alpha-D-ribose 1-phosphate(2-) + guanine  (cytoplasm)
   Genes: YLR209C
   Evidence: PMID 23670538

5. 5'-nucleotidase (UMP), EC 3.1.3.-
   H2O + UMP -> phosphate + uridine  (cytoplasm)
   Genes: Candida_intermedia@Seq_1067 or YGL224C or Candida_intermedia@Seq_573
   Evidence: PMID 11934891, 23670538

6. uridine hydrolase, EC 3.2.2.3
   H2O + uridine -> D-ribose + uracil  (cytoplasm)
   Genes: YDR400W
   Evidence: PMID 23670538

7. NAD diphosphatase, EC 3.6.1.22
   H2O + NAD -> AMP + 2 H+ + NMN  (peroxisome)
   Genes: YGL067W

8. NAD kinase, EC 2.7.1.23, 2.7.1.86
   ATP + NAD -> ADP + H+ + NADP(+)  (cytoplasm)
   Genes: YJR049C
   Evidence: PMID 15978040

9. succinate-semialdehyde dehydrogenase (NADP), EC 1.2.1.16
   H2O + NADP(+) + succinic semialdehyde -> 2 H+ + NADPH + succinate  (cytoplasm)
   Genes: YBR006W or YBR006W
   Evidence: PMID 11031268

10. NAD kinase, EC 2.7.1.23, 2.7.1.86
   ATP + NAD -> ADP + H+ + NADP(+)  (mitochondrion)
   Genes: YJR049C or YPL188W
   Evidence: PMID 15978040

11. NAD nucleosidase nuclear, EC 3.5.1.-
   H2O + NAD -> ADP-ribose + H+ + nicotinamide  (nucleus)
   Genes: YDL042C or YOR025W or YPL015C
   Evidence: PMID 17482543

12. NAD synthase, EC 6.3.5.1
   ATP + deamido-NAD(+) + H2O + L-glutamine <-> AMP + diphosphate + H+ + L-glutamate + NAD  (nucleus)
   Genes: YHR074W
   Evidence: PMID 12771147

13. NADH kinase, EC 2.7.1.23, 2.7.1.86
   ATP + NADH -> ADP + H+ + NADPH  (cytoplasm)
   Genes: YJR049C
   Evidence: PMID 15978040

14. NADH kinase mitochondrial, EC 2.7.1.23, 2.7.1.86
   ATP + NADH -> ADP + H+ + NADPH  (mitochondrion)
   Genes: YJR049C or YPL188W
   Evidence: PMID 15978040

15. NAPRtase, EC 6.3.4.21
   H+ + nicotinate + PRPP -> diphosphate + nicotinic acid D-ribonucleotide  (mitochondrion)
   Genes: YOR209C

16. nicotinamide-nucleotide adenylyltransferase, EC 2.7.7.1, 2.7.7.18
   ATP + H+ + NMN -> diphosphate + NAD  (nucleus)
   Genes: YLR328W
   Evidence: PMID 15078171

17. nicotinate-nucleotide diphosphorylase (carboxylating), EC 2.4.2.19
   2 H+ + PRPP + quinolinate -> CO2 + diphosphate + nicotinic acid D-ribonucleotide  (cytoplasm)
   Genes: YFR047C

18. nicotinate-nucleotide adenylyltransferase, EC 2.7.7.1, 2.7.7.18
   ATP + H+ + nicotinic acid D-ribonucleotide -> deamido-NAD(+) + diphosphate  (cytoplasm)
   Genes: YLR328W
   Evidence: PMID 15078171

19. NAD synthase, EC 6.3.5.1
   ATP + deamido-NAD(+) + H2O + L-glutamine -> AMP + diphosphate + H+ + L-glutamate + NAD  (cytoplasm)
   Genes: YHR074W
   Evidence: PMID 12771147

20. nicotinate-nucleotide diphosphorylase (carboxylating), EC 2.4.2.19
   2 H+ + PRPP + quinolinate -> CO2 + diphosphate + nicotinic acid D-ribonucleotide  (mitochondrion)
   Genes: YFR047C

21. purine-nucleoside phosphorylase, EC 2.4.2.1, 2.4.2.28, 3.2.2.3
   nicotinamide ribose + phosphate -> alpha-D-ribose 1-phosphate(2-) + H+ + nicotinamide  (cytoplasm)
   Genes: YDR400W and YLR017W and YLR209C
   Evidence: PMID 17482543

22. nicotinamidase, EC 3.5.1.19
   H2O + nicotinamide -> ammonium + nicotinate  (cytoplasm)
   Genes: YGL037C

23. NAPRtase, EC 6.3.4.21
   H+ + nicotinate + PRPP -> diphosphate + nicotinic acid D-ribonucleotide  (cytoplasm)
   Genes: YOR209C

24. guanosine phosphorylase, EC 2.4.2.1
   guanosine + phosphate <-> alpha-D-ribose 1-phosphate(2-) + guanine  (mitochondrion)
   Genes: YLR209C
   Evidence: PMID 23670538

25. ribosylnicotinamide kinase, EC 2.7.1.173, 2.7.1.22
   ATP + nicotinamide ribose -> ADP + H+ + NMN  (cytoplasm)
   Genes: YNL129W
   Evidence: PMID 15137942

26. nicotinamide-nucleotide adenylyltransferase, EC 2.7.7.1, 2.7.7.18
   ATP + H+ + NMN -> diphosphate + NAD  (cytoplasm)
   Genes: YCL047C or YLR328W
   Evidence: PMID 15078171

Genes: Candida_intermedia@Seq_1067, YGL224C, Candida_intermedia@Seq_573, YOR155C, YGL067W, YJR049C, YPL188W, YDL042C, YOR025W, YPL015C, YHR074W, YOR209C, YGL037C, YCL047C, YLR328W, YFR047C, YDR400W, YLR017W, YLR209C, YNL129W, YBR006W

Subsystem: Nicotinate and nicotinamide metabolism